Coenzyme F0 biosynthesis in Sphaerimonospora thailandensis

Class: Cofactor biosynthesis. Proteins placed by automatic annotation (unreviewed entries).

Member: 5-amino-6-(D-ribitylamino)uracil--L-tyrosine 4-hydroxyphenyl transferase (EC 2.5.1.147); 7,8-didemethyl-8-hydroxy-5-deazariboflavin synthase (EC 4.3.1.32). Genes: fbiC (Mth01_45430, A0A8J3W1K2)
  5-amino-6-(D-ribitylamino)uracil + L-tyrosine + S-adenosyl-L-methionine = 5-amino-5-(4-hydroxybenzyl)-6-(D-ribitylimino)-5,6-dihydrouracil + 2-iminoacetate + 5'-deoxyadenosine + L-methionine + H(+) [RHEA:55200]
  5-amino-5-(4-hydroxybenzyl)-6-(D-ribitylimino)-5,6-dihydrouracil + S-adenosyl-L-methionine = 7,8-didemethyl-8-hydroxy-5-deazariboflavin + 5'-deoxyadenosine + L-methionine + NH4(+) + H(+) [RHEA:55204]
